Path2Models BMID000000142248: Arginine and proline metabolism
Organism: Dehalobacter sp. DCA
32 reactions and 26 genes.
The model assigns no subsystems; reactions are grouped by the KEGG pathway of their KEGG reaction, so a group may be only a fragment of its pathway. Arrows are two-way because the pipeline did not curate directions.

- H(+) + L-glutamine zwitterion + ADP + phosphate <=> NH4(+) + ATP + L-glutamate in the intracellular. L-Glutamate:ammonia ligase (ADP-forming) (EC 6.3.1.2), encoded by DHBDCA_p1677 or DHBDCA_p815.
- H2O + NADP(+) + L-glutamate <=> H(+) + NH4(+) + 2-oxoglutarate + NADPH in the intracellular. L-Glutamate:NADP+ oxidoreductase (deaminating) (EC 1.4.1.13, 1.4.1.2, 1.4.1.3, 1.4.1.4), encoded by DHBDCA_p1648 or DHBDCA_p1646 or DHBDCA_p1842 or DHBDCA_p2228 or DHBDCA_p2754 or DHBDCA_p453.
- 2-oxoglutarate + 4-hydroxy-L-glutamate(1-) <=> L-glutamate + D-4-hydroxy-2-oxoglutarate in the intracellular. L-erythro-4-hydroxyglutamate:2-oxoglutarate aminotransferase (EC 2.6.1.1, 2.6.1.23), encoded by DHBDCA_p1842 or DHBDCA_p2754.
- 4-hydroxy-L-glutamate(1-) + oxaloacetate <=> D-4-hydroxy-2-oxoglutarate + D-aspartate(1-) in the intracellular. D-Aspartate:2-oxoglutarate aminotransferase (EC 2.6.1.21), encoded by DHBDCA_p1842 or DHBDCA_p2754.
- H(+) + CoA + N-acetyl-L-glutamate(2-) <=> acetyl-CoA(4-) + L-glutamate in the intracellular. acetyl-CoA:L-glutamate N-acetyltransferase (EC 2.1.4.1, 2.3.1.1), encoded by DHBDCA_p1848 or DHBDCA_p329.
- L-ornithinium(1+) + N-acetyl-L-glutamate(2-) <=> N(2)-acetyl-L-ornithine zwitterion + L-glutamate in the intracellular. N2-Acetyl-L-ornithine:L-glutamate N-acetyltransferase (EC 2.3.1.35), encoded by DHBDCA_p1848.
- H2O + N(2)-acetyl-L-ornithine zwitterion <=> L-ornithinium(1+) + acetate in the intracellular. N2-Acetyl-L-ornithine amidohydrolase (EC 3.5.1.14, 3.5.1.16), encoded by DHBDCA_p1848.
- H(+) + L-citrulline zwitterion + phosphate <=> L-ornithinium(1+) + carbamoyl phosphate(2-) in the intracellular. Carbamoyl-phosphate:L-ornithine carbamoyltransferase (EC 2.1.3.3), encoded by DHBDCA_p1832.
- ATP + L-glutamate <=> L-gamma-glutamyl phosphate(2-) + ADP in the intracellular. ATP:L-glutamate 5-phosphotransferase (EC 2.7.2.11), encoded by DHBDCA_p878.
- H(+) + L-gamma-glutamyl phosphate(2-) + NADPH <=> L-glutamic 5-semialdehyde zwitterion + NADP(+) + phosphate in the intracellular. L-glutamate-5-semialdehyde:NADP+ 5-oxidoreductase (phosphorylating) (EC 1.2.1.41), encoded by DHBDCA_p877.
- H(+) + N-acetyl-L-gamma-glutamyl phosphate(3-) + NADPH <=> 2-acetamido-5-oxopentanoate + NADP(+) + phosphate in the intracellular. N-acetyl-L-glutamate-5-semialdehyde:NADP+ 5-oxidoreductase (phosphrylating) (EC 1.2.1.38), encoded by DHBDCA_p1849.
- 2 H(+) + (S)-1-pyrroline-5-carboxylate + NADPH <=> L-proline + NADP(+) in the intracellular. L-Proline:NADP+ 5-oxidoreductase (EC 1.5.1.2), encoded by DHBDCA_p879.
- H(+) + H(+) + NADPH + 1-pyrroline-3-hydroxy-5-carboxylate <=> NADP(+) + trans-4-hydroxy-L-proline zwitterion in the intracellular. trans-4-Hydroxy-L-proline:NADP+ 5-oxidoreductase (EC 1.5.1.12, 1.5.1.2), encoded by DHBDCA_p879.
- H(+) + H(+) + NADH(2-) + 1-pyrroline-3-hydroxy-5-carboxylate <=> NAD(+) + trans-4-hydroxy-L-proline zwitterion in the intracellular. trans-4-Hydroxy-L-proline:NAD+ 5-oxidoreductase (EC 1.5.1.12, 1.5.1.2), encoded by DHBDCA_p879.
- H(+) + FADH2 + 1-pyrroline-3-hydroxy-5-carboxylate <=> trans-4-hydroxy-L-proline zwitterion + FAD in the intracellular. trans-4-Hydroxy-L-proline:(acceptor) oxidoreductase (EC 1.5.-.-, 1.5.1.12, 1.5.99.8), encoded by DHBDCA_p879.
- H(+) + H(+) + NADH(2-) + (S)-1-pyrroline-5-carboxylate <=> L-proline + NAD(+) in the intracellular. L-Proline:NAD+ 5-oxidoreductase (EC 1.5.1.2, 1.5.99.8), encoded by DHBDCA_p879.
- H2O + NAD(+) + L-glutamate <=> H(+) + NADH(2-) + NH4(+) + 2-oxoglutarate in the intracellular. L-glutamate:NAD+ oxidoreductase (deaminating) (EC 1.4.1.2, 1.4.1.3, 1.4.1.4), encoded by DHBDCA_p1648 or DHBDCA_p1646 or DHBDCA_p1842 or DHBDCA_p2228 or DHBDCA_p2754 or DHBDCA_p453.
- H2O + agmatinium(2+) <=> N-carbamoylputrescinium(1+) + NH4(+) in the intracellular. Agmatine iminohydrolase (EC 3.5.3.12), encoded by DHBDCA_p672.
- 2 H(+) + N-carbamoylputrescinium(1+) + H2O <=> putrescine + CO(2) + NH4(+) in the intracellular. N-Carbamoylputrescine amidohydrolase (EC 3.5.1.53), encoded by DHBDCA_p671.
- H(+) + S-adenosyl-L-methionine <=> CO(2) + S-adenosylmethioninaminium in the intracellular. S-adenosyl-L-methionine carboxy-lyase [(5-deoxy-5-adenosyl)(3-aminopropyl)methylsulfonium-forming] (EC 4.1.1.50), encoded by DHBDCA_p1728.
- H(+) + spermidine(3+) + 5'-S-methyl-5'-thioadenosine <=> putrescine + S-adenosylmethioninaminium in the intracellular. S-adenosylmethioninamine:putrescine 3-aminopropyltransferase (EC 2.5.1.16), encoded by DHBDCA_p1993.
- H(+) + 5'-S-methyl-5'-thioadenosine + spermine(4+) <=> spermidine(3+) + S-adenosylmethioninaminium in the intracellular. S-adenosylmethioninamine:spermidine 3-aminopropyltransferase (EC 2.5.1.16, 2.5.1.22), encoded by DHBDCA_p1993.
- H(+) + carboxyspermidine <=> spermidine(3+) + CO(2) in the intracellular. carboxyspermidine carboxy-lyase (spermidine-forming) (EC 4.1.1.-, 4.1.1.96), encoded by DHBDCA_p1737.
- H(+) + carboxynorspermidine <=> CO(2) + bis(3-azaniumylpropyl)azanium in the intracellular. carboxynorspermidine carboxy-lyase (norspermidine-forming) (EC 4.1.1.-, 4.1.1.96), encoded by DHBDCA_p1737.
- H2O + L-argininium(1+) <=> NH4(+) + L-citrulline zwitterion in the intracellular. L-Arginine iminohydrolase (EC 3.5.3.15, 3.5.3.6), encoded by DHBDCA_p622.
- H(+) + diphosphate(3-) + AMP + (N(omega)-L-arginino)succinate(1-) <=> L-citrulline zwitterion + ATP + L-aspartate(1-) in the intracellular. L-Citrulline:L-aspartate ligase (AMP-forming) (EC 6.3.4.5), encoded by DHBDCA_p1831.
- 4 H2O + 2 L-citrulline zwitterion + 2 nitric oxide + 3 NADP(+) <=> H(+) + 4 dioxygen + 3 NADPH + 2 L-argininium(1+) in the intracellular. L-Arginine,NADPH:oxygen oxidoreductase (nitric-oxide-forming) (EC 1.14.13.165, 1.14.13.39), encoded by DHBDCA_p622.
- L-argininium(1+) + fumarate(2-) <=> (N(omega)-L-arginino)succinate(1-) in the intracellular. 2-(Nomega-L-arginino)succinate arginine-lyase (fumarate-forming) (EC 4.3.2.1), encoded by DHBDCA_p1830.
- H2O + L-glutamine zwitterion <=> NH4(+) + L-glutamate in the intracellular. L-Glutamine amidohydrolase (EC 1.4.1.13, 1.4.7.1, 3.5.1.2, 3.5.1.38, 4.3.3.6, 6.3.5.4, 6.3.5.5), encoded by DHBDCA_p1677 or DHBDCA_p815.
- H(+) + AH2 + (S)-1-pyrroline-5-carboxylate <=> L-proline + an oxidized electron acceptor in the intracellular. L-proline:(acceptor) oxidoreductase (EC 1.5.99.8), encoded by DHBDCA_p879.
- ATP + N-acetyl-L-glutamate(2-) <=> N-acetyl-L-gamma-glutamyl phosphate(3-) + ADP in the intracellular. ATP:N-acetyl-L-glutamate 5-phosphotransferase (EC 2.7.2.8), encoded by DHBDCA_p1847.
- 2 H(+) + N-carbamoylsarcosinate + ADP + phosphate <=> N-methylhydantoin + 2 H2O + ATP in the intracellular. N-Methylimidazolidine-2,4-dione amidohydrolase (ATP-hydrolysing) (EC 3.5.2.14), encoded by DHBDCA_p1124 or DHBDCA_p1125.

Genes: DHBDCA_p1831, DHBDCA_p1830, DHBDCA_p1648, DHBDCA_p1646, DHBDCA_p1842, DHBDCA_p2228, DHBDCA_p2754, DHBDCA_p453, DHBDCA_p1677, DHBDCA_p815, DHBDCA_p1993, DHBDCA_p1728, DHBDCA_p1832, DHBDCA_p1848, DHBDCA_p329, DHBDCA_p1847, DHBDCA_p1849, DHBDCA_p879, DHBDCA_p1124, DHBDCA_p1125, DHBDCA_p672, DHBDCA_p671, DHBDCA_p878, DHBDCA_p877, DHBDCA_p622, DHBDCA_p1737